Vesicle trafficking > Golgi-ER retrograde trafficking > vesicle tethering
Vanilla planifolia, MapMan bin assignment (PLAZA 5.0)

Identifier: 22.2.3
Parent bin: Vesicle trafficking > Golgi-ER retrograde trafficking
Child terms with annotated genes: Vesicle trafficking > Golgi-ER retrograde trafficking > vesicle tethering > COG tethering complex (11); Vesicle trafficking > Golgi-ER retrograde trafficking > vesicle tethering > DSL1 tethering complex (12)

Vesicle trafficking > Golgi-ER retrograde trafficking > vesicle tethering > COG tethering complex (11):
HPP92_001559, HPP92_002195, HPP92_005318, HPP92_005319, HPP92_005328, HPP92_005529, HPP92_006979, HPP92_007000, HPP92_012790, HPP92_017521, HPP92_018761

Vesicle trafficking > Golgi-ER retrograde trafficking > vesicle tethering > DSL1 tethering complex (12):
HPP92_014652, HPP92_016456, HPP92_016457, HPP92_016455, HPP92_016452, HPP92_002817, HPP92_016261, HPP92_028625, HPP92_028623, HPP92_016453, HPP92_000196, HPP92_000240
